Organism: Halolactibacillus alkaliphilus. Proteins placed by automatic annotation (unreviewed entries).

Sub-pathway: IMP from hypoxanthine
Step 1 of 1: hypoxanthine phosphoribosyltransferase (EC 2.4.2.8). Genes: hprT (HAL01_24200, A0A511X4T3)
  GMP + diphosphate = guanine + 5-phospho-alpha-D-ribose 1-diphosphate [RHEA:25424]
  IMP + diphosphate = hypoxanthine + 5-phospho-alpha-D-ribose 1-diphosphate [RHEA:17973]

Pathway: IMP biosynthesis via salvage pathway (purine metabolism) in Halolactibacillus alkaliphilus.
